Tetrahydrofolate interconversion in Roseateles aquatilis

Class: One-carbon metabolism. Proteins placed by automatic annotation (unreviewed entries).

Member: glycine hydroxymethyltransferase (EC 2.1.2.1). Genes: glyA (CDN99_07415, A0A246JHW9)
  (6R)-5,10-methylene-5,6,7,8-tetrahydrofolate + glycine + H2O = (6S)-5,6,7,8-tetrahydrofolate + L-serine [RHEA:15481]
Member: methylenetetrahydrofolate reductase (NADH) (EC 1.5.1.54); methylenetetrahydrofolate reductase [NAD(P)H] (EC 1.5.1.20). Genes: metF (CDN99_13780, A0A246JD40)
  (6S)-5-methyl-5,6,7,8-tetrahydrofolate + NAD(+) = (6R)-5,10-methylene-5,6,7,8-tetrahydrofolate + NADH + H(+) [RHEA:19821]
Member: methylenetetrahydrofolate dehydrogenase (NADP(+)) (EC 1.5.1.5); methenyltetrahydrofolate cyclohydrolase (EC 3.5.4.9). Genes: folD (CDN99_02930, A0A246JLF9)
  (6R)-5,10-methylene-5,6,7,8-tetrahydrofolate + NADP(+) = (6R)-5,10-methenyltetrahydrofolate + NADPH [RHEA:22812]
  (6R)-5,10-methenyltetrahydrofolate + H2O = (6R)-10-formyltetrahydrofolate + H(+) [RHEA:23700]
